L-histidine degradation into L-glutamate in Ignavigranum ruoffiae

Class: Amino-acid degradation. Proteins placed by automatic annotation (unreviewed entries).

Sub-pathway: N-formimidoyl-L-glutamate from L-histidine
Step 1 of 3: histidine ammonia-lyase (EC 4.3.1.3). Genes: hutH (SAMN04488558_10351, A0A1H9BMU6)
  L-histidine = trans-urocanate + NH4(+) [RHEA:21232]
Step 2 of 3: urocanate hydratase (EC 4.2.1.49). Genes: SAMN04488558_10359 (A0A1H9BNU6)
  4-imidazolone-5-propanoate = trans-urocanate + H2O [RHEA:13101]
Step 3 of 3: imidazolonepropionase (EC 3.5.2.7). Genes: hutI (SAMN04488558_10360, A0A1H9BQ29)
  4-imidazolone-5-propanoate + H2O = N-formimidoyl-L-glutamate [RHEA:23660]

Sub-pathway: L-glutamate from N-formimidoyl-L-glutamate (hydrolase route)
Step 1 of 1: formimidoylglutamase (EC 3.5.3.8). Genes: hutG (SAMN04488558_10361, A0A1H9BP37)
  N-formimidoyl-L-glutamate + H2O = formamide + L-glutamate [RHEA:22492]

Not placed at a step:
Other members. Genes: SAMN04488558_10356 (A0A1H9BNN0)
